A KEGG organism pathway
Organism: Streptomyces chartreusis (Prokaryotes > Bacteria > Actinomycetota > Streptomyces)
Genes are placed on KEGG's reference pathway by orthology. The organism may not use every step.

## Interactions and regulation (reference wiring, genes placed by orthology)
Orthophosphate is linked to the complex of CP983_08365 [pstB]/CP983_22820 [pstB] + pstA + pstC + pstS/CP983_19855 [pstS]/CP983_23670 [pstS] (relation type not given).
Teichoic acid is linked to the complex of CP983_06440 [tagH]/CP983_26275 [tagH] + CP983_06445 [tagG]/CP983_26280 [tagG] (relation type not given).
Taurine is linked to the complex of CP983_01120 [tauB] + CP983_01110 [tauC] + CP983_01115 [tauA] (relation type not given).
Alkanesulfonate is linked to the complex of CP983_37805 [ssuB] group (CP983_37805 [ssuB], CP983_28385 [ssuB], CP983_40710 [ssuB], CP983_05275 [ssuB], CP983_09610 [ssuB]) + CP983_28390 [ssuC] group (CP983_28390 [ssuC], CP983_09615 [ssuC], CP983_05280 [ssuC], CP983_40705 [ssuC]) + CP983_28395 [ssuA] group (CP983_28395 [ssuA], CP983_05270 [ssuA], CP983_09605 [ssuA], CP983_40700 [ssuA]) (relation type not given).
Oleandomycin is linked to the complex of CP983_17205 [oleC4]/CP983_30955 [oleC4] + CP983_17200 [oleC5]/CP983_30950 [oleC5] (relation type not given).
Spermidine/Putrescine is linked to the complex of CP983_39845 [potA]/CP983_12370 [potA] + CP983_39855 [potB]/CP983_12365 [potB] + CP983_39850 [potC]/CP983_12360 [potC] + CP983_39860 [potD]/CP983_12375 [potD]/CP983_12420 [potD] (relation type not given).
Thiamine is linked to the complex of CP983_12480 [thiQ] + CP983_12485 [thiP] + CP983_12490 [thiB] (relation type not given).
Molybdate is linked to the complex of CP983_41635 [modC] + modB + modA (relation type not given).
L-Glutamate is linked to the complex of CP983_11665 [gluA] + CP983_11680 [gluD] + CP983_11675 [gluC] + CP983_11670 [gluB] (relation type not given).
2-Aminoethylphosphonate is linked to the complex of CP983_27060 [phnV] + CP983_27050 [phnT] + CP983_27065 [phnS] + CP983_27055 [phnU] (relation type not given).
Maltose/Maltodextrin is linked to ugpC group (ugpC, CP983_34375 [msmX], CP983_28315 [msmX], CP983_28325 [msmX]) (relation type not given).
Betaine/Choline/L-Proline is linked to the complex of CP983_34940 [proV]/CP983_39585 [proV]/CP983_16635 [proV] + CP983_34945 [proW]/CP983_39590 [proW]/CP983_16630 [proW] + CP983_39595 [proX]/CP983_43150 [proX]/CP983_16625 [proX] (relation type not given).
Betaine/Choline/L-Proline is linked to the complex of CP983_09985 [opuA]/CP983_25810 [opuA]/CP983_26635 [opuA] + CP983_09975 [opuBD] group (CP983_09975 [opuBD], CP983_09980 [opuBD], CP983_25800 [opuBD], CP983_25805 [opuBD], CP983_26630 [opuBD], CP983_26640 [opuBD]) + CP983_09950 [opuC]/CP983_25795 [opuC]/CP983_26625 [opuC] (relation type not given).
Galactose oligosaccharide/Cyclomaltodextrin/Maltodextrin is linked to the complex of ugpC group + CP983_31100 [ganQ] + CP983_31095 [ganP] + CP983_31090 [cycB] (relation type not given).
L-Valine/L-Leucine/L-Isoleucine is linked to the complex of CP983_32350 [livF]/CP983_34065 [livF]/CP983_41780 [livF] + CP983_32355 [livG]/CP983_41785 [livG] + CP983_32360 [livM]/CP983_41795 [livM] + CP983_32365 [livH]/CP983_41790 [livH] + CP983_23995 [livK]/CP983_32370 [livK] (relation type not given).
Melibiose/Raffinose/Isomaltotriose is linked to the complex of ugpC group + CP983_36460 [msmG]/CP983_10360 [msmG] + CP983_36455 [msmF]/CP983_10365 [msmF] + CP983_36450 [msmE]/CP983_10370 [msmE] (relation type not given).
Mannitol/D-Sorbitol is linked to the complex of ugpC group + CP983_33145 [smoG]/CP983_42040 [smoG] + CP983_33150 [smoF]/CP983_42045 [smoF] + CP983_33155 [smoE]/CP983_42050 [smoE] (relation type not given).
D-Methionine is linked to the complex of CP983_35340 [metN] + CP983_35345 [metI] + CP983_35350 [metQ] (relation type not given).
Sucrose/Maltose/alpha,alpha-Trehalose is linked to the complex of CP983_32860 [aglE]/CP983_37820 [aglE]/CP983_26345 [aglE] + ugpC group + CP983_32870 [aglG]/CP983_26335 [aglG] + CP983_32865 [aglF]/CP983_26340 [aglF] (relation type not given).
Digalacturonate is linked to the complex of CP983_02595 [aguG] + CP983_02600 [aguF] + CP983_02605 [aguE] (relation type not given).
Aldotetraouronic acid is linked to the complex of CP983_12295 [lplC] + CP983_12300 [lplB] + CP983_12305 [lplA] (relation type not given).
Oligopeptide is linked to the complex of CP983_15140 [oppF] + CP983_15145 [oppD] + CP983_15150 [oppC] + CP983_15155 [oppB] + CP983_15160 [oppA] (relation type not given).
alpha,alpha-Trehalose/Maltose is linked to CP983_32850 [thuE]/CP983_37850 [thuE] (relation type not given).
N-Acetyl-D-glucosamine is linked to the complex of CP983_10455 [ngcG] + CP983_10460 [ngcF] + ngcE (relation type not given).
Cellobiose is linked to the complex of ugpC group + CP983_42935 [cebG]/CP983_07105 [cebG]/CP983_27295 [cebG] + CP983_42940 [cebF]/CP983_07100 [cebF]/CP983_27300 [cebF] + CP983_42945 [cebE]/CP983_07095 [cebE]/CP983_27305 [cebE] (relation type not given).
Chitobiose is linked to the complex of CP983_04895 [chiG] + CP983_04900 [chiF] + CP983_04905 [chiE] (relation type not given).
alpha-1,5-L-Arabinobiose/alpha-1,5-L-Arabinotriose/alpha-1,5-L-Arabinotetraose is linked to ugpC group (relation type not given).
Chitobiose is linked to the complex of CP983_43275 [dasC]/CP983_14495 [dasC]/CP983_26535 [dasC] + CP983_43280 [dasB]/CP983_14500 [dasB]/CP983_26530 [dasB] + CP983_43285 [dasA]/CP983_14505 [dasA]/CP983_26525 [dasA] + ugpC group (relation type not given).
Phospholipid is linked to the complex of CP983_30750 [mlaF] + CP983_30740 [mlaE]/CP983_30745 [mlaE] + CP983_30710 [mlaD] group (CP983_30710 [mlaD], CP983_30715 [mlaD], CP983_30720 [mlaD], CP983_30725 [mlaD], CP983_30730 [mlaD], CP983_30735 [mlaD]) (relation type not given).
Coelichelin/Fe-enterobactin is linked to the complex of CP983_27400 [desE]/CP983_39950 [fagD]/CP983_41515 [fagD] + CP983_33870 [fepD]/CP983_39945 [fepD]/CP983_41500 [fepD] + CP983_33880 [fepC]/CP983_41510 [fepC] + CP983_33875 [fepG]/CP983_39940 [fepG]/CP983_41505 [fepG] (relation type not given).
Fe(III)hydroxamate is linked to the complex of CP983_02055 [fhuD] + CP983_02050 [fhuB] + CP983_02060 [fhuC] (relation type not given).
D-Glucose/D-Mannose is linked to ugpC group (relation type not given).
Adenosine/Inosine/Uridine is linked to the complex of CP983_16265 [bmpA]/CP983_16270 [bmpA] + CP983_16250 [nupC] + CP983_16260 [nupA] + CP983_16255 [nupB] (relation type not given).
Zinc cation is linked to the complex of CP983_29305 [znuC] + CP983_29300 [znuB] + CP983_29310 [znuA] (relation type not given).
D-Xylose is linked to the complex of CP983_37430 [xylG]/CP983_10440 [xylG] + CP983_37425 [xylH]/CP983_10435 [xylH] + CP983_37435 [xylF] group (CP983_37435 [xylF], CP983_37445 [xylF], CP983_10445 [xylF], CP983_18180 [xylF], CP983_20130 [xylF]) (relation type not given).
AI-2/D-Ribose/D-Xylose is linked to the complex of CP983_06590 [rbsA]/CP983_07650 [rbsA]/CP983_27610 [rbsA] + CP983_06580 [rbsC]/CP983_07645 [rbsC] + CP983_06585 [rbsB] group (CP983_06585 [rbsB], CP983_04865 [rbsB], CP983_07640 [rbsB], CP983_27605 [rbsB]) (relation type not given).
D-Galactofuranose is linked to the complex of CP983_42480 [ytfQ] + CP983_42485 [ytfR] + CP983_42490 [ytfT]/CP983_42495 [ytfT] (relation type not given).
Cobalt ion is linked to the complex of cbiQ + CP983_08150 [cbiM]/CP983_25335 [cbiM] + CP983_08165 [cbiO]/CP983_25325 [cbiO] + CP983_08155 [cbiN] (relation type not given).
Nickel is linked to the complex of cbiQ + CP983_08150 [cbiM]/CP983_25335 [cbiM] + CP983_08165 [cbiO]/CP983_25325 [cbiO] (relation type not given).
Biotin is linked to CP983_28405 [bioY] (relation type not given).
D-Rhamnose is linked to the complex of CP983_03405 [rhaT] + CP983_03395 [rhaQ] + CP983_03400 [rhaP] + rhaS (relation type not given).
Biotin is linked to the complex of CP983_30430 [ecfT] + CP983_28405 [bioY] (relation type not given).
Glycerol is linked to the complex of CP983_00090 [glpS] + CP983_00095 [glpT] (relation type not given).

## Genes
CP983_01115: ABC transporter substrate-binding protein [K15551]
CP983_01110: ABC transporter permease [K15552]
CP983_01120: ABC transporter ATP-binding protein [K10831; EC 7.6.2.7]
CP983_28395: ABC transporter substrate-binding protein [K15553]
CP983_05270: aliphatic sulfonate ABC transporter substrate-binding protein [K15553]
CP983_09605: aliphatic sulfonate ABC transporter substrate-binding protein [K15553]
CP983_40700: ABC transporter substrate-binding protein [K15553]
CP983_28390: ABC transporter permease [K15554]
CP983_09615: ABC transporter permease [K15554]
CP983_05280: ABC transporter permease [K15554]
CP983_40705: ABC transporter permease [K15554]
CP983_37805: ABC transporter ATP-binding protein [K15555; EC 7.6.2.14]
CP983_28385: ABC transporter ATP-binding protein [K15555; EC 7.6.2.14]
CP983_40710: ABC transporter ATP-binding protein [K15555; EC 7.6.2.14]
CP983_05275: ABC transporter ATP-binding protein [K15555; EC 7.6.2.14]
CP983_09610: ABC transporter ATP-binding protein [K15555; EC 7.6.2.14]
modA (CP983_41645): molybdate ABC transporter substrate-binding protein [K02020]
modB (CP983_41640): molybdate ABC transporter permease subunit [K02018]
CP983_41635: ABC transporter ATP-binding protein [K02017; EC 7.3.2.5]
CP983_12490: thiamine ABC transporter substrate-binding protein [K02064]
CP983_12485: iron ABC transporter permease [K02063]
CP983_12480: ABC transporter ATP-binding protein [K02062; EC 7.6.2.15]
CP983_39860: spermidine/putrescine ABC transporter substrate-binding protein [K11069]
CP983_12375: spermidine/putrescine ABC transporter substrate-binding protein [K11069]
CP983_12420: spermidine/putrescine ABC transporter substrate-binding protein [K11069]
CP983_39850: ABC transporter permease [K11070]
CP983_12360: ABC transporter permease [K11070]
CP983_39855: ABC transporter permease [K11071]
CP983_12365: ABC transporter permease [K11071]
CP983_39845: ABC transporter ATP-binding protein [K11072; EC 7.6.2.11]
CP983_12370: ABC transporter ATP-binding protein [K11072; EC 7.6.2.11]
CP983_27065: 2-aminoethylphosphonate ABC transporter substrate-binding protein [K11081]
CP983_27060: ABC transporter permease subunit [K11082]
CP983_27055: 2-aminoethylphosphonate ABC transporter permease subunit [K11083]
CP983_27050: ABC transporter ATP-binding protein [K11084]
CP983_34945: ABC transporter permease subunit [K02001]
CP983_39595: glycine/betaine ABC transporter substrate-binding protein [K02002]
CP983_43150: glycine/betaine ABC transporter substrate-binding protein [K02002]
CP983_16625: glycine/betaine ABC transporter substrate-binding protein [K02002]
CP983_39590: ABC transporter permease subunit [K02001]
CP983_16630: ABC transporter permease subunit [K02001]
CP983_34940: ATP-binding cassette domain-containing protein [K02000; EC 7.6.2.9]
CP983_39585: ATP-binding cassette domain-containing protein [K02000; EC 7.6.2.9]
CP983_16635: ATP-binding cassette domain-containing protein [K02000; EC 7.6.2.9]
CP983_09950: ABC transporter substrate-binding protein [K05845]
CP983_25795: ABC transporter substrate-binding protein [K05845]
CP983_26625: glycine betaine ABC transporter substrate-binding protein [K05845]
CP983_09975: ABC transporter permease [K05846]
CP983_09980: ABC transporter permease [K05846]
CP983_25800: ABC transporter permease [K05846]
CP983_25805: ABC transporter permease [K05846]
CP983_26630: ABC transporter permease [K05846]
CP983_26640: ABC transporter permease [K05846]
CP983_09985: ATP-binding cassette domain-containing protein [K05847; EC 7.6.2.9]
CP983_25810: ABC transporter ATP-binding protein [K05847; EC 7.6.2.9]
CP983_26635: ATP-binding cassette domain-containing protein [K05847; EC 7.6.2.9]
CP983_34375: ABC transporter ATP-binding protein [K10112; EC 7.5.2.-]
ugpC (CP983_23300): sn-glycerol-3-phosphate ABC transporter ATP-binding protein UgpC [K10112; EC 7.5.2.-]
CP983_28315: ABC transporter ATP-binding protein [K10112; EC 7.5.2.-]
CP983_28325: ABC transporter ATP-binding protein [K10112; EC 7.5.2.-]
CP983_31090: extracellular solute-binding protein [K15770]
CP983_31095: sugar ABC transporter permease [K15771]
CP983_31100: ABC transporter permease subunit [K15772]
CP983_36450: extracellular solute-binding protein [K10117]
CP983_10370: carbohydrate ABC transporter substrate-binding protein [K10117]
CP983_36455: sugar ABC transporter permease [K10118]
CP983_10365: sugar ABC transporter permease [K10118]
CP983_36460: carbohydrate ABC transporter permease [K10119]
CP983_10360: carbohydrate ABC transporter permease [K10119]
CP983_33155: sugar ABC transporter substrate-binding protein [K10227]
CP983_42050: sugar ABC transporter substrate-binding protein [K10227]
CP983_33150: sugar ABC transporter permease [K10228]
CP983_42045: sugar ABC transporter permease [K10228]
CP983_33145: carbohydrate ABC transporter permease [K10229]
CP983_42040: carbohydrate ABC transporter permease [K10229]
CP983_32860: carbohydrate ABC transporter substrate-binding protein [K10232]
CP983_37820: carbohydrate ABC transporter substrate-binding protein [K10232]
CP983_26345: carbohydrate ABC transporter substrate-binding protein [K10232]
CP983_32865: ABC transporter permease subunit [K10233]
CP983_26340: sugar ABC transporter permease [K10233]
CP983_32870: carbohydrate ABC transporter permease [K10234]
CP983_26335: carbohydrate ABC transporter permease [K10234]
CP983_02605: extracellular solute-binding protein [K17241]
CP983_02600: sugar ABC transporter permease [K17242]
CP983_02595: carbohydrate ABC transporter permease [K17243]
CP983_12305: extracellular solute-binding protein [K17318]
CP983_12300: sugar ABC transporter permease [K17319]
CP983_12295: carbohydrate ABC transporter permease [K17320]
CP983_32850: ABC transporter substrate-binding protein [K10236]
CP983_37850: ABC transporter substrate-binding protein [K10236]
ngcE (CP983_10465): carbohydrate ABC transporter, N-acetylglucosamine/diacetylchitobiose-binding protein [K10200]
CP983_10460: sugar ABC transporter permease [K10201]
CP983_10455: carbohydrate ABC transporter permease [K10202]
CP983_42945: extracellular solute-binding protein [K10240]
CP983_07095: extracellular solute-binding protein [K10240]
CP983_27305: carbohydrate ABC transporter substrate-binding protein [K10240]
CP983_42940: sugar ABC transporter permease [K10241]
CP983_07100: sugar ABC transporter permease [K10241]
CP983_27300: sugar ABC transporter permease [K10241]
CP983_42935: carbohydrate ABC transporter permease [K10242]
CP983_07105: carbohydrate ABC transporter permease [K10242]
CP983_27295: carbohydrate ABC transporter permease [K10242]
CP983_43285: extracellular solute-binding protein [K17329]
CP983_14505: extracellular solute-binding protein [K17329]
CP983_26525: extracellular solute-binding protein [K17329]
CP983_43280: sugar ABC transporter permease [K17330]
CP983_14500: sugar ABC transporter permease [K17330]
CP983_26530: sugar ABC transporter permease [K17330]
CP983_43275: carbohydrate ABC transporter permease [K17331]
CP983_14495: carbohydrate ABC transporter permease [K17331]
CP983_26535: carbohydrate ABC transporter permease [K17331]
CP983_04905: sugar ABC transporter substrate-binding protein [K17244]
CP983_04900: sugar ABC transporter permease [K17245]
CP983_04895: carbohydrate ABC transporter permease [K17246]
CP983_29955: sugar ABC transporter substrate-binding protein [K10546]
CP983_29945: sugar ABC transporter permease [K10547]
CP983_29950: sugar ABC transporter ATP-binding protein [K10548; EC 7.5.2.-]
CP983_30710: MCE family protein [K02067]
CP983_30715: MCE family protein [K02067]
CP983_30720: MCE family protein [K02067]
CP983_30725: MCE family protein [K02067]
CP983_30730: MCE family protein [K02067]
CP983_30735: MCE family protein [K02067]
CP983_30740: ABC transporter permease [K02066]
CP983_30745: ABC transporter permease [K02066]
CP983_30750: ABC transporter ATP-binding protein [K02065]
CP983_16265: BMP family ABC transporter substrate-binding protein [K07335]
CP983_16270: BMP family ABC transporter substrate-binding protein [K07335]
CP983_16255: ABC transporter permease [K23535]
CP983_16250: ABC transporter permease [K23536]
CP983_16260: ABC transporter ATP-binding protein [K23537]
CP983_06585: hypothetical protein [K10439]
CP983_04865: sugar ABC transporter substrate-binding protein [K10439]
CP983_07640: sugar ABC transporter substrate-binding protein [K10439]
CP983_27605: transporter [K10439]
CP983_06580: ABC transporter permease [K10440]
CP983_07645: ABC transporter permease [K10440]
CP983_06590: sugar ABC transporter ATP-binding protein [K10441; EC 7.5.2.7]
CP983_07650: sugar ABC transporter ATP-binding protein [K10441; EC 7.5.2.7]
CP983_27610: sugar ABC transporter ATP-binding protein [K10441; EC 7.5.2.7]
CP983_27595: D-ribose pyranase [K06726; EC 5.4.99.62]
CP983_42480: ABC transporter substrate-binding protein [K23508]
CP983_42490: ABC transporter permease [K23509]
CP983_42495: ABC transporter permease [K23509]
CP983_42485: sugar ABC transporter ATP-binding protein [K10820; EC 7.5.2.9]
CP983_37435: sugar ABC transporter substrate-binding protein [K10543]
CP983_37445: sugar ABC transporter substrate-binding protein [K10543]
CP983_10445: sugar ABC transporter substrate-binding protein [K10543]
CP983_18180: sugar ABC transporter substrate-binding protein [K10543]
CP983_20130: sugar ABC transporter substrate-binding protein [K10543]
CP983_37425: sugar ABC transporter permease [K10544]
CP983_10435: sugar ABC transporter permease [K10544]
CP983_37430: sugar ABC transporter ATP-binding protein [K10545; EC 7.5.2.10]
CP983_10440: sugar ABC transporter ATP-binding protein [K10545; EC 7.5.2.10]
rhaS (CP983_03390): rhamnose ABC transporter substrate-binding protein [K10559]
CP983_03400: ABC transporter permease [K10560]
CP983_03395: ABC transporter permease [K10561]
CP983_03405: sugar ABC transporter ATP-binding protein [K10562; EC 7.5.2.-]
CP983_00090: ABC transporter ATP-binding protein [K17324]
CP983_00095: ABC transporter ATP-binding protein [K17325]
pstS (CP983_08405): phosphate ABC transporter substrate-binding protein PstS [K02040]
CP983_19855: phosphate ABC transporter substrate-binding protein [K02040]
pstS (CP983_22835): phosphate ABC transporter substrate-binding protein PstS [K02040]
CP983_23670: hypothetical protein [K02040]
pstC (CP983_08415): phosphate ABC transporter permease subunit PstC [K02037]
pstC (CP983_22830): phosphate ABC transporter permease subunit PstC [K02037]
pstA (CP983_08410): phosphate ABC transporter permease PstA [K02038]
pstA (CP983_22825): phosphate ABC transporter permease PstA [K02038]
CP983_08365: phosphate ABC transporter ATP-binding protein [K02036; EC 7.3.2.1]
CP983_22820: phosphate ABC transporter ATP-binding protein [K02036; EC 7.3.2.1]
CP983_11670: glutamate ABC transporter substrate-binding protein [K10005]
CP983_11675: amino acid ABC transporter permease [K10006]
CP983_11680: amino acid ABC transporter permease [K10007]
CP983_11665: amino acid ABC transporter ATP-binding protein [K10008; EC 7.4.2.1]
CP983_23995: hypothetical protein [K01999]
CP983_32370: branched-chain amino acid ABC transporter substrate-binding protein [K01999]
CP983_32365: branched-chain amino acid ABC transporter permease [K01997]
CP983_41790: branched-chain amino acid ABC transporter permease [K01997]
CP983_32360: branched-chain amino acid ABC transporter permease [K01998]
CP983_41795: branched-chain amino acid ABC transporter permease [K01998]
CP983_32355: ABC transporter ATP-binding protein [K01995]
CP983_41785: ABC transporter ATP-binding protein [K01995]
CP983_32350: ABC transporter ATP-binding protein [K01996]
CP983_34065: ATP-binding cassette domain-containing protein [K01996]
CP983_41780: ABC transporter ATP-binding protein [K01996]
CP983_35350: ABC transporter substrate-binding protein [K02073]
CP983_35345: ABC transporter permease [K02072]
CP983_35340: ATP-binding cassette domain-containing protein [K02071]
CP983_15160: ABC transporter substrate-binding protein [K15580]
CP983_15155: ABC transporter permease [K15581]
CP983_15150: ABC transporter permease [K15582]
CP983_15145: ABC transporter ATP-binding protein [K15583]
CP983_15140: dipeptide ABC transporter ATP-binding protein [K10823]
CP983_27400: ABC transporter substrate-binding protein [K25287]
CP983_39950: iron-siderophore ABC transporter substrate-binding protein [K25286]
CP983_41515: iron-siderophore ABC transporter substrate-binding protein [K25286]
CP983_33870: iron ABC transporter permease [K23186]
CP983_39945: iron ABC transporter permease [K23186]
CP983_41500: iron ABC transporter permease [K23186]
CP983_33875: hypothetical protein [K23187]
CP983_39940: iron ABC transporter permease [K23187]
CP983_41505: iron ABC transporter permease [K23187]
CP983_33880: ABC transporter ATP-binding protein [K23188; EC 7.2.2.17, 7.2.2.-]
CP983_41510: ABC transporter ATP-binding protein [K23188; EC 7.2.2.17, 7.2.2.-]
CP983_02055: iron-siderophore ABC transporter substrate-binding protein [K23227]
CP983_02050: iron ABC transporter permease [K23228]
CP983_02060: ABC transporter ATP-binding protein [K10829; EC 7.2.2.16]
CP983_29310: zinc ABC transporter substrate-binding protein [K09815]
CP983_29300: metal ABC transporter permease [K09816]
CP983_29305: metal ABC transporter ATP-binding protein [K09817; EC 7.2.2.20]
CP983_08155: energy-coupling factor ABC transporter substrate-binding protein [K02009]
CP983_08150: energy-coupling factor ABC transporter permease [K02007]
CP983_25335: cobalt ABC transporter permease [K02007]
cbiQ (CP983_08160): cobalt ECF transporter T component CbiQ [K02008]
cbiQ (CP983_25330): cobalt ECF transporter T component CbiQ [K02008]
CP983_08165: ATP-binding cassette domain-containing protein [K02006]
CP983_25325: ABC transporter ATP-binding protein [K02006]
CP983_28405: biotin transporter BioY [K03523]
CP983_30430: energy-coupling factor transporter transmembrane protein EcfT [K16785]
CP983_06445: ABC transporter permease [K09692]
CP983_26280: ABC transporter permease [K09692]
CP983_06440: ABC transporter ATP-binding protein [K09693; EC 7.5.2.4]
CP983_26275: ABC transporter ATP-binding protein [K09693; EC 7.5.2.4]
CP983_17200: ABC transporter permease [K18233]
CP983_30950: ABC transporter permease [K18233]
CP983_17205: ATP-binding cassette domain-containing protein [K18232]
CP983_30955: ATP-binding cassette domain-containing protein [K18232]
CP983_26385: ABC transporter permease [K09811]
ftsE (CP983_26380): cell division ATP-binding protein FtsE [K09812]
CP983_29580: ABC transporter ATP-binding protein [K18887]
CP983_29575: ABC transporter ATP-binding protein [K18888]
cydD (CP983_21810): thiol reductant ABC exporter subunit CydD [K16014]
CP983_37545: ABC transporter ATP-binding protein [K18230]
CP983_41710: ABC transporter ATP-binding protein [K18230]
abc-f (CP983_43325): TlrC/CarA/OleB/SrmB family ABC-F type ribosomal protection protein [K18230]

This pathway is ABC transporters - Streptomyces chartreusis.
KEGG pathway scha02010
Class: Environmental Information Processing > Membrane transport

The ATP-binding cassette (ABC) transporters form one of the largest known protein families, and are widespread in bacteria, archaea, and eukaryotes. They couple ATP hydrolysis to active transport of a wide variety of substrates such as ions, sugars, lipids, sterols, peptides, proteins, and drugs. The structure of a prokaryotic ABC transporter usually consists of three components; typically two integral membrane proteins each having six transmembrane segments, two peripheral proteins that bind and hydrolyze ATP, and a periplasmic (or lipoprotein) substrate-binding protein. Many of the genes for the three components form operons as in fact observed in many bacterial and archaeal genomes. On the other hand, in a typical eukaryotic ABC transporter, the membrane spanning protein and the ATP-binding protein are fused, forming a multi-domain protein with the membrane-spanning domain (MSD) and the nucleotide-binding domain (NBD).
